Organism: Streptantibioticus cattleyicolor NRRL 8057 = DSM 46488. Proteins placed by automatic annotation (unreviewed entries).

Sub-pathway: iminoaspartate from L-aspartate (oxidase route)
Step 1 of 1: L-aspartate oxidase (EC 1.4.3.16). Genes: SCATT_26100 (F8K294)
  L-aspartate + O2 = iminosuccinate + H2O2 [RHEA:25876]

Sub-pathway: nicotinate D-ribonucleotide from nicotinate
Step 1 of 1: nicotinate phosphoribosyltransferase (EC 6.3.4.21). Genes: SCATT_19390 (F8JUA1)
  5-phospho-alpha-D-ribose 1-diphosphate + nicotinate + ATP + H2O = nicotinate beta-D-ribonucleotide + ADP + phosphate + diphosphate [RHEA:36163]

Sub-pathway: quinolinate from L-kynurenine
Step 2 of 3: kynureninase (EC 3.7.1.3). Genes: kynU (SCATT_33190, F8JVJ1)
  3-hydroxy-L-kynurenine + H2O = 3-hydroxyanthranilate + L-alanine + H(+) [RHEA:25143]
  L-kynurenine + H2O = anthranilate + L-alanine + H(+) [RHEA:16813]

Sub-pathway: quinolinate from iminoaspartate
Step 1 of 1: quinolinate synthase (EC 2.5.1.72). Genes: nadA (SCATT_12870, F8K0Y9)
  iminosuccinate + dihydroxyacetone phosphate = quinolinate + phosphate + 2 H2O + H(+) [RHEA:25888]

Sub-pathway: nicotinate D-ribonucleotide from quinolinate
Step 1 of 1: nicotinate-nucleotide diphosphorylase (carboxylating) (EC 2.4.2.19). Genes: SCATT_26090 (F8K1L1)
  nicotinate beta-D-ribonucleotide + CO2 + diphosphate = quinolinate + 5-phospho-alpha-D-ribose 1-diphosphate + 2 H(+) [RHEA:12733]

Sub-pathway: deamido-NAD(+) from nicotinate D-ribonucleotide
Step 1 of 1: nicotinate-nucleotide adenylyltransferase (EC 2.7.7.18). Genes: nadD (SCATT_16280, G8WNF4)
  nicotinate beta-D-ribonucleotide + ATP + H(+) = deamido-NAD(+) + diphosphate [RHEA:22860]

Sub-pathway: NAD(+) from deamido-NAD(+) (L-Gln route)
Step 1 of 1: NAD(+) synthase (glutamine-hydrolyzing) (EC 6.3.5.1). Genes: nadE (SCATT_13420, G8WW57)
  deamido-NAD(+) + L-glutamine + ATP + H2O = L-glutamate + AMP + diphosphate + NAD(+) + H(+) [RHEA:24384]

Sub-pathway: NAD(+) from deamido-NAD(+) (ammonia route)
Step 1 of 1: NAD(+) synthase (EC 6.3.1.5). Genes: nadE (SCATT_p02640, F8JKQ3)
  deamido-NAD(+) + NH4(+) + ATP = AMP + diphosphate + NAD(+) + H(+) [RHEA:21188]

Pathway: NAD(+) biosynthesis (cofactor biosynthesis) in Streptantibioticus cattleyicolor NRRL 8057 = DSM 46488.
